Sulfur relay system - Nocardioides marmotae
KEGG pathway nmar04122
Organism: Nocardioides marmotae (Prokaryotes > Bacteria > Actinomycetota > Nocardioides)
The steps and any description are KEGG's general ones. This genome's genes are matched to them by orthology.
Only part of this genome's gene assignments is listed here.
Class: Genetic Information Processing > Folding, sorting and degradation

[Genes]
  mnmA (HPC71_06565): tRNA-uridine 2-sulfurtransferase [K00566; EC 2.8.1.13]
  moaC (HPC71_03175): cyclic pyranopterin monophosphate synthase [K03637; EC 4.6.1.17]
  moaA (HPC71_10030): GTP 3',8-cyclase [K03639; EC 4.1.99.22]
  HPC71_07565: preprotein translocase subunit TatB [K04085; EC 2.8.1.-]
  HPC71_05840: M67 family metallopeptidase [K21140; EC 3.13.1.6]
  moeZ (HPC71_15840): sulfur-carrier protein adenylyltransferase/sulfurtransferase [K21147; EC 2.7.7.80, 2.7.7.-, 2.8.1.11, 2.8.1.-]
